L-serine biosynthesis in Thalassovita mangrovi

Class: Amino-acid biosynthesis. Proteins placed by automatic annotation (unreviewed entries).

Sub-pathway: L-serine from 3-phospho-D-glycerate
Step 1 of 3: phosphoglycerate dehydrogenase (EC 1.1.1.95); 2-oxoglutarate reductase (EC 1.1.1.399). Genes: GR167_07020 (A0A6L8LPH1)
  (2R)-3-phosphoglycerate + NAD(+) = 3-phosphooxypyruvate + NADH + H(+) [RHEA:12641]
  (R)-2-hydroxyglutarate + NAD(+) = 2-oxoglutarate + NADH + H(+) [RHEA:49612]
Step 2 of 3: phosphoserine transaminase (EC 2.6.1.52). Genes: GR167_07010 (A0A6L8LG26)
  O-phospho-L-serine + 2-oxoglutarate = 3-phosphooxypyruvate + L-glutamate [RHEA:14329]
Step 3 of 3: phosphoserine phosphatase (EC 3.1.3.3). Genes: serB (GR167_07005, A0A6L8LJ99)
  O-phospho-L-serine + H2O = L-serine + phosphate [RHEA:21208]
  O-phospho-D-serine + H2O = D-serine + phosphate [RHEA:24873]
